Lipopolysaccharide biosynthesis in Acinetobacter rudis CIP 110305

Class: Bacterial outer membrane biogenesis. Proteins placed by automatic annotation (unreviewed entries).

Member: 3-deoxy-8-phosphooctulonate synthase (EC 2.5.1.55). Genes: kdsA (F945_02371, S3MW56)
  D-arabinose 5-phosphate + phosphoenolpyruvate + H2O = 3-deoxy-alpha-D-manno-2-octulosonate-8-phosphate + phosphate [RHEA:14053]
Member: Kdo2-lipid IVA acyltransferase (EC 2.3.1.241). Genes: lpxL (F945_03195, S3MUF5), lpxL (F945_01245, S3NMR1)
  an alpha-Kdo-(2->4)-alpha-Kdo-(2->6)-lipid IVA + a fatty acyl-[ACP] = an alpha-Kdo-(2->4)-alpha-Kdo-(2->6)-(acyl)-lipid IVA + holo-[ACP] [RHEA:69396]
